Organism: Aequoribacter fuscus IMCC3088, genome GCF_009910365.1 (Gammaproteobacteria); 4 of 4 orthologous groups of one pathway present.

- ProB, Glutamate 5-kinase (COG0263; EC 2.7.2.11): EYZ66_RS02095 (WP_009574423.1, 377 aa)
- ProA, Gamma-glutamyl phosphate reductase (COG0014; EC 1.2.1.41): EYZ66_RS02160 (WP_009574438.1, 418 aa)
- ProC, Pyrroline-5-carboxylate reductase (COG0345; EC 1.5.1.2): EYZ66_RS13490 (WP_009576352.1, 275 aa)
- OCDMu, Ornithine cyclodeaminase (COG2423; EC 4.3.1.12): EYZ66_RS05310 (WP_009574547.1, 320 aa)

Pathway or system: Proline biosynthesis.
